L-phenylalanine biosynthesis in Catellatospora bangladeshensis

Class: Amino-acid biosynthesis. Proteins placed by automatic annotation (unreviewed entries).

Sub-pathway: phenylpyruvate from prephenate
Step 1 of 1: prephenate dehydratase (EC 4.2.1.51). Genes: pheA (Cba03nite_58220, A0A8J3JPQ8)
  prephenate + H(+) = 3-phenylpyruvate + CO2 + H2O [RHEA:21648]
